A KEGG organism pathway
Organism: Sorex fumeus (smoky shrew) (Eukaryotes > Animals > Mammals > Eulipotyphla)
Genes are placed on KEGG's reference pathway by orthology. The organism may not use every step.

Interactions and regulation (reference wiring, genes placed by orthology)
* Calcium cation activates PRKCA/PRKCB/PRKCG.
* Acetylcholine activates CHRM2, CHRM4, 130032841 [CHRNA7], CHRM1/CHRM3/CHRM5, CHRM5, CHRM3, CHRM1 and CHRNA4 group (CHRNA4, CHRNB2, CHRNA3, CHRNB4, CHRNA6, 130032841 [CHRNA7]).
* CHRM2 activates GNAI1 group (GNAI1, GNAI2, GNAI3, GNAO1, GNB1, GNB2, GNB3, GNB5, GNG2, GNG3, GNG4, GNG5, GNG7, GNG8, GNG10, GNG11, GNG12, GNG14, GNGT1, GNGT2, 130018300 [GNB4], 130019771 [GNG11]).
* GNAI1 group inhibits CACNA1A/CACNA1B.
* CHRM4 activates GNAI1 group.
* CHRM1 activates GNA11/130027969 [GNAQ].
* GNA11/130027969 [GNAQ] activates PLCB1 group (PLCB1, PLCB4, PLCB3, PLCB2).
* PLCB1 group activates D-myo-Inositol 1,4,5-trisphosphate and Diacylglycerol.
* Diacylglycerol activates PRKCA/PRKCB/PRKCG.
* D-myo-Inositol 1,4,5-trisphosphate activates ITPR1/ITPR2/ITPR3.
* CHRM3 activates GNA11/130027969 [GNAQ].
* CHRM5 activates GNA11/130027969 [GNAQ].
* GNAI1 group activates KCNJ3/KCNJ6 and PIK3CG/130024369 [PIK3R5_6].
* GNAI1 group inhibits ADCY2 group (ADCY2, ADCY3, ADCY4, ADCY5, ADCY6, ADCY7, ADCY8, ADCY9, 130017598 [ADCY1]).
* PIK3CG/130024369 [PIK3R5_6] indirectly activates HRAS/KRAS/NRAS.
* HRAS/KRAS/NRAS indirectly activates MAP2K1.
* MAP2K1 activates MAPK1/MAPK3 by phosphorylation.
* MAPK1/MAPK3 activates FOS.
* ADCY2 group activates 3',5'-Cyclic AMP.
* 3',5'-Cyclic AMP activates PRKACA/PRKACB.
* PRKACA/PRKACB activates Sodium cation/Calcium cation.
* PRKACA/PRKACB activates ADCY2 group.
* PRKACA/PRKACB indirectly activates MAPK1/MAPK3.
* Sodium cation/Calcium cation activates CAMK2B group (CAMK2B, CAMK2G, CAMK2D, CAMK2A, CAMK4) and FYN.
* FYN activates PIK3CA group (PIK3CA, PIK3CD, PIK3CB, PIK3R1, PIK3R2, PIK3R3).
* PIK3CA group activates AKT3/AKT1/AKT2 by phosphorylation.
* AKT3/AKT1/AKT2 activates BCL2.
* CAMK2B group indirectly activates MAPK1/MAPK3.
* MAPK1/MAPK3 indirectly activates CREB1 group (CREB1, ATF4, CREB3, CREB3L3, CREB3L4, CREB3L2, CREB3L1, CREB5).
* CHRNA4 group activates JAK2.
* JAK2 activates PIK3CA group.

Genes
* CHAT (130038624): (RefSeq) choline O-acetyltransferase [K00623; EC 2.3.1.6]
* PIK3CA (130020125): (RefSeq) phosphatidylinositol 4,5-bisphosphate 3-kinase catalytic subunit alpha isoform [K00922; EC 2.7.1.153]
* PIK3CD (130020360): (RefSeq) phosphatidylinositol 4,5-bisphosphate 3-kinase catalytic subunit delta isoform isoform X1 [K00922; EC 2.7.1.153]
* PIK3CB (130030750): (RefSeq) phosphatidylinositol 4,5-bisphosphate 3-kinase catalytic subunit beta isoform [K00922; EC 2.7.1.153]
* ACHE (130036437): (RefSeq) acetylcholinesterase [K01049; EC 3.1.1.7]
* BCL2 (130016316): apoptosis regulator Bcl-2 [K02161]
* PIK3R1 (130021713): (RefSeq) phosphatidylinositol 3-kinase regulatory subunit alpha isoform X1 [K02649]
* PIK3R2 (130028969): (RefSeq) phosphatidylinositol 3-kinase regulatory subunit beta [K02649]
* PIK3R3 (130039072): (RefSeq) phosphatidylinositol 3-kinase regulatory subunit gamma [K02649]
* PRKCA (130035553): (RefSeq) protein kinase C alpha type [K02677; EC 2.7.11.13]
* HRAS (130039909): GTPase HRas isoform X1 [K02833]
* CHRM1 (130039787): muscarinic acetylcholine receptor M1 [K04129]
* CHRM2 (130032442): muscarinic acetylcholine receptor M2 [K04130]
* CHRM3 (130022909): muscarinic acetylcholine receptor M3 [K04131]
* CHRM4 (130016682): muscarinic acetylcholine receptor M4 [K04132]
* CHRM5 (130041929): muscarinic acetylcholine receptor M5 [K04133]
* CACNA1A (130028775): voltage-dependent calcium channel P/Q type alpha-1A [K04344]
* PRKACA (130028691): cAMP-dependent protein kinase catalytic subunit alpha [K04345; EC 2.7.11.11]
* PRKACB (130032069): cAMP-dependent protein kinase catalytic subunit beta isoform X1 [K04345; EC 2.7.11.11]
* GNG12 (130020314): guanine nucleotide-binding protein G(I)/G(S)/G(O) subunit gamma-12 [K04347]
* GNG14 (130028776): putative guanine nucleotide-binding protein G(I)/G(S)/G(O) subunit gamma-14 [K04347]
* MAP2K1 (130035238): dual specificity mitogen-activated protein kinase kinase 1 isoform X1 [K04368; EC 2.7.12.2]
* MAPK1 (130029757): mitogen-activated protein kinase 1 [K04371; EC 2.7.11.24]
* MAPK3 (130045948): mitogen-activated protein kinase 3 isoform X1 [K04371; EC 2.7.11.24]
* ATF4 (130044847): cyclic AMP-dependent transcription factor ATF-4 [K04374]
* FOS (130041287): (RefSeq) protein c-Fos [K04379]
* JAK2 (130016227): (RefSeq) tyrosine-protein kinase JAK2 [K04447; EC 2.7.10.2]
* AKT3 (130016552): (RefSeq) RAC-gamma serine\/threonine-protein kinase isoform X1 [K04456; EC 2.7.11.1]
* AKT1 (130023234): (RefSeq) RAC-alpha serine\/threonine-protein kinase [K04456; EC 2.7.11.1]
* AKT2 (130043398): (RefSeq) RAC-beta serine\/threonine-protein kinase [K04456; EC 2.7.11.1]
* CAMK2B (130022684): (RefSeq) calcium\/calmodulin-dependent protein kinase type II subunit beta isoform X1 [K04515; EC 2.7.11.17]
* CAMK2G (130022697): (RefSeq) calcium\/calmodulin-dependent protein kinase type II subunit gamma isoform X1 [K04515; EC 2.7.11.17]
* CAMK2D (130025960): (RefSeq) calcium\/calmodulin-dependent protein kinase type II subunit delta isoform X1 [K04515; EC 2.7.11.17]
* CAMK2A (130032947): (RefSeq) calcium\/calmodulin-dependent protein kinase type II subunit alpha isoform X1 [K04515; EC 2.7.11.17]
* GNAO1 (130043923): guanine nucleotide-binding protein G(o) subunit alpha isoform X1 [K04534]
* GNB1 (130036575): guanine nucleotide-binding protein G(I)/G(S)/G(T) subunit beta-1 [K04536]
* GNB2 (130036507): guanine nucleotide-binding protein G(I)/G(S)/G(T) subunit beta-2 [K04537]
* 130018300: guanine nucleotide-binding protein subunit beta-4 [K04538]
* GNB5 (130024717): guanine nucleotide-binding protein subunit beta-5 [K04539]
* GNG3 (130039770): guanine nucleotide-binding protein G(I)/G(S)/G(O) subunit gamma-3 [K04540]
* GNG4 (130022928): guanine nucleotide-binding protein G(I)/G(S)/G(O) subunit gamma-4 [K04541]
* GNG5 (130031638): guanine nucleotide-binding protein G(I)/G(S)/G(O) subunit gamma-5 [K04542]
* GNG7 (130022460): guanine nucleotide-binding protein G(I)/G(S)/G(O) subunit gamma-7 [K04543]
* GNG8 (130044369): guanine nucleotide-binding protein G(I)/G(S)/G(O) subunit gamma-8 [K04544]
* GNG10 (130026468): guanine nucleotide-binding protein G(I)/G(S)/G(O) subunit gamma-10 [K04545]
* 130019771: guanine nucleotide-binding protein G(I)\/G(S)\/G(O) subunit gamma-11-like [K04546]
* GNG11 (130027581): guanine nucleotide-binding protein G(I)/G(S)/G(O) subunit gamma-11 [K04546]
* GNGT1 (130027678): guanine nucleotide-binding protein G(T) subunit gamma-T1 [K04548]
* GNGT2 (130035963): guanine nucleotide-binding protein G(I)/G(S)/G(O) subunit gamma-T2 [K04549]
* GNAI1 (130027449): guanine nucleotide-binding protein G(i) subunit alpha-1 [K04630]
* GNAI2 (130037632): guanine nucleotide-binding protein G(i) subunit alpha-2 [K04630]
* GNAI3 (130046184): guanine nucleotide-binding protein G(i) subunit alpha-3 [K04630]
* 130027969: guanine nucleotide-binding protein G(q) subunit alpha [K04634]
* GNA11 (130022142): (RefSeq) guanine nucleotide-binding protein subunit alpha-11 [K04635]
* CHRNA3 (130036858): nicotinic acetylcholine receptor alpha-3 [K04805]
* CHRNA4 (130017387): nicotinic acetylcholine receptor alpha-4 [K04806]
* CHRNA6 (130026128): nicotinic acetylcholine receptor alpha-6 [K04808]
* 130032841: nicotinic acetylcholine receptor alpha-7 [K04809]
* CHRNB2 (130032066): nicotinic acetylcholine receptor beta-2 [K04813]
* CHRNB4 (130036857): nicotinic acetylcholine receptor beta-4 [K04815]
* CACNA1B (130040825): voltage-dependent calcium channel N type alpha-1B [K04849]
* CACNA1C (130027181): voltage-dependent calcium channel L type alpha-1C [K04850]
* CACNA1D (130037309): voltage-dependent calcium channel L type alpha-1D [K04851]
* CACNA1F (130036690): voltage-dependent calcium channel L type alpha-1F [K04853]
* CACNA1S (130019977): voltage-dependent calcium channel L type alpha-1S [K04857]
* KCNQ1 (130039718): potassium voltage-gated channel KQT-like subfamily member 1 [K04926]
* KCNQ2 (130017390): potassium voltage-gated channel KQT-like subfamily member 2 [K04927]
* KCNQ3 (130019204): potassium voltage-gated channel KQT-like subfamily member 3 [K04928]
* KCNQ4 (130031938): potassium voltage-gated channel KQT-like subfamily member 4 [K04929]
* ITPR1 (130037731): inositol 1,4,5-triphosphate receptor type 1 [K04958]
* ITPR2 (130042468): inositol 1,4,5-triphosphate receptor type 2 [K04959]
* ITPR3 (130040240): inositol 1,4,5-triphosphate receptor type 3 [K04960]
* KCNJ2 (130035504): potassium inwardly-rectifying channel subfamily J member 2 [K04996]
* KCNJ3 (130026903): potassium inwardly-rectifying channel subfamily J member 3 [K04997]
* KCNJ6 (130028711): potassium inwardly-rectifying channel subfamily J member 6 [K05000]
* KCNJ12 (130043601): potassium inwardly-rectifying channel subfamily J member 12/18 [K05005]
* KCNJ14 (130043520): potassium inwardly-rectifying channel subfamily J member 14 [K05007]
* FYN (130033352): (RefSeq) tyrosine-protein kinase Fyn [K05703; EC 2.7.10.2]
* PLCB1 (130030026): (RefSeq) 1-phosphatidylinositol 4,5-bisphosphate phosphodiesterase beta-1 isoform X1 [K05858; EC 3.1.4.11]
* PLCB4 (130030099): (RefSeq) 1-phosphatidylinositol 4,5-bisphosphate phosphodiesterase beta-4 isoform X1 [K05858; EC 3.1.4.11]
* PLCB3 (130039789): (RefSeq) 1-phosphatidylinositol 4,5-bisphosphate phosphodiesterase beta-3 [K05858; EC 3.1.4.11]
* PLCB2 (130041441): (RefSeq) 1-phosphatidylinositol 4,5-bisphosphate phosphodiesterase beta-2 [K05858; EC 3.1.4.11]
* CAMK4 (130046085): calcium/calmodulin-dependent protein kinase type IV [K05869; EC 2.7.11.17]
* CREB1 (130020896): cyclic AMP-responsive element-binding protein 1 isoform X1 [K05870]
* GNB3 (130016161): guanine nucleotide-binding protein G(I)/G(S)/G(T) subunit beta-3 [K07825]
* GNG2 (130041799): guanine nucleotide-binding protein G(I)/G(S)/G(O) subunit gamma-2 [K07826]
* KRAS (130042439): GTPase KRas isoform X1 [K07827]
* NRAS (130015763): GTPase NRas [K07828]
* 130017598: adenylate cyclase type 1 [K08041; EC 4.6.1.1]
* ADCY2 (130018356): (RefSeq) adenylate cyclase type 2 [K08042; EC 4.6.1.1]
* ADCY3 (130031339): (RefSeq) adenylate cyclase type 3 [K08043; EC 4.6.1.1]
* ADCY4 (130041522): (RefSeq) adenylate cyclase type 4 [K08044; EC 4.6.1.1]
* ADCY5 (130034999): adenylate cyclase type 5 [K08045; EC 4.6.1.1]
* ADCY6 (130029208): (RefSeq) adenylate cyclase type 6 isoform X1 [K08046; EC 4.6.1.1]
* ADCY7 (130043807): (RefSeq) adenylate cyclase type 7 isoform X1 [K08047; EC 4.6.1.1]
* ADCY8 (130037605): (RefSeq) adenylate cyclase type 8 isoform X1 [K08048; EC 4.6.1.1]
* ADCY9 (130042783): (RefSeq) adenylate cyclase type 9 [K08049; EC 4.6.1.1]
* CREB5 (130027313): cyclic AMP-responsive element-binding protein 5 isoform X1 [K09047]
* CREB3 (130026323): cyclic AMP-responsive element-binding protein 3 [K09048]
* CREB3L3 (130028912): cyclic AMP-responsive element-binding protein 3-like protein 3 isoform X1 [K09048]
* CREB3L4 (130031452): cyclic AMP-responsive element-binding protein 3-like protein 4 [K09048]
* CREB3L2 (130032444): cyclic AMP-responsive element-binding protein 3-like protein 2 isoform X1 [K09048]
* CREB3L1 (130038985): cyclic AMP-responsive element-binding protein 3-like protein 1 [K09048]
* SLC5A7 (130035933): solute carrier family 5 (high affinity choline transporter), member 7 [K14387]
* SLC18A3 (130038625): MFS transporter, DHA1 family, solute carrier family 18 (vesicular acetylcholine transporter), member A3 [K14636]
* PRKCB (130045897): (RefSeq) protein kinase C beta type isoform X1 [K19662; EC 2.7.11.13]
* PRKCG (130043464): (RefSeq) protein kinase C gamma type [K19663; EC 2.7.11.13]
* PIK3CG (130027657): (RefSeq) phosphatidylinositol 4,5-bisphosphate 3-kinase catalytic subunit gamma isoform [K21289; EC 2.7.1.153]
* 130024369: phosphoinositide 3-kinase regulatory subunit 5-like [K21290]

This pathway is Cholinergic synapse - Sorex fumeus (smoky shrew).
KEGG pathway sfum04725
Class: Organismal Systems > Nervous system

Acetylcholine (ACh) is a neurotransmitter widely distributed in the central (and also peripheral, autonomic and enteric) nervous system (CNS). In the CNS, ACh facilitates many functions, such as learning, memory, attention and motor control. When released in the synaptic cleft, ACh binds to two distinct types of receptors: Ionotropic nicotinic acetylcholine receptors (nAChR) and metabotropic muscarinic acetylcholine receptors (mAChRs). The activation of nAChR by ACh leads to the rapid influx of Na+ and Ca2+ and subsequent cellular depolarization. Activation of mAChRs is relatively slow (milliseconds to seconds) and, depending on the subtypes present (M1-M5), they directly alter cellular homeostasis of phospholipase C, inositol trisphosphate, cAMP, and free calcium. In the cleft, ACh may also be hydrolyzed by acetylcholinesterase (AChE) into choline and acetate. The choline derived from ACh hydrolysis is recovered by a presynaptic high-affinity choline transporter (CHT).
